Organism: Nitrososphaera viennensis EN76, genome GCF_000698785.1 (Nitrososphaerota); 6 of 18 orthologous groups of one pathway present.

- GldA, Glycerol dehydrogenase (COG0371; EC 1.1.1.6): NVIE_RS00235 (WP_227717411.1, 357 aa)
  glycerol + NAD(+) = dihydroxyacetone + NADH + H(+)
- PksG, 3-hydroxy-3-methylglutaryl CoA synthase (COG3425; EC 2.3.3.10): NVIE_RS00020 (WP_227717407.1, 470 aa)
  acetoacetyl-CoA + acetyl-CoA + H2O = (3S)-3-hydroxy-3-methylglutaryl-CoA + CoA + H(+)
- HMG1, Hydroxymethylglutaryl-CoA reductase (COG1257; EC 1.1.1.34): NVIE_RS11305 (WP_227717357.1, 418 aa)
  (R)-mevalonate + 2 NADP(+) + CoA = (3S)-3-hydroxy-3-methylglutaryl-CoA + 2 NADPH + 2 H(+)
- ERG12, Mevalonate kinase (COG1577; EC 2.7.1.36): NVIE_RS05735 (WP_075054427.1, 331 aa)
  (R)-mevalonate + ATP = (R)-5-phosphomevalonate + ADP + H(+)
- LldD, Isopentenyl-diphosphate delta-isomerase (COG1304; EC 5.3.3.2): NVIE_RS03935 (WP_227717469.1, 362 aa)
  isopentenyl diphosphate = dimethylallyl diphosphate
- IspA, Geranylgeranyl pyrophosphate synthase (COG0142; EC 2.5.1.10): NVIE_RS03930 (WP_075055980.1, 330 aa), NVIE_RS05585 (WP_075054404.1, 287 aa)
  isopentenyl diphosphate + (2E)-geranyl diphosphate = (2E,6E)-farnesyl diphosphate + diphosphate
Not found in this genome: GlpA (COG0578), GpsA (COG0240), DAK1 (COG2376), ERG8 (COG3890), MVD1 (COG3407), Idi (COG1443), Dxr (COG0743), IspD (COG1211), IspE (COG1947), IspF (COG0245), IspG (COG0821), IspH (COG0761)

Pathway or system: Isoprenoid biosynthesis.
